A KEGG organism pathway
Organism: Teredinibacter turnerae (Prokaryotes > Bacteria > other Gammaproteobacteria > Teredinibacter)
Projected from a reference pathway through KEGG orthologs, so not all of it need apply to this organism.

## Reactions
UDP-N-acetyl-alpha-D-glucosamine => UDP-N-acetyl-3-(1-carboxyvinyl)-D-glucosamine. Phosphoenolpyruvate + UDP-N-acetyl-alpha-D-glucosamine <=> UDP-N-acetyl-3-(1-carboxyvinyl)-D-glucosamine + Orthophosphate (R00660, EC 2.5.1.7). Catalysed by UDP-N-acetylglucosamine 1-carboxyvinyltransferase: murA (TERTU_3811).
UDP-N-acetyl-3-(1-carboxyvinyl)-D-glucosamine => UDP-N-acetylmuramate. UDP-N-acetylmuramate + NAD+ <=> UDP-N-acetyl-3-(1-carboxyvinyl)-D-glucosamine + NADH + H+ (R03191, EC 1.3.1.98). Catalysed by UDP-N-acetylmuramate dehydrogenase: murB (TERTU_2461).
UDP-N-acetylmuramate => UDP-N-acetylmuramoyl-L-alanine. ATP + UDP-N-acetylmuramate + L-Alanine <=> ADP + Orthophosphate + UDP-N-acetylmuramoyl-L-alanine (R03193, EC 6.3.2.8). Catalysed by UDP-N-acetylmuramate--alanine ligase: murC (TERTU_3048).
UDP-N-acetylmuramoyl-L-alanine => UDP-N-acetylmuramoyl-L-alanyl-D-glutamate. ATP + UDP-N-acetylmuramoyl-L-alanine + D-Glutamate <=> ADP + Orthophosphate + UDP-N-acetylmuramoyl-L-alanyl-D-glutamate (R02783, EC 6.3.2.9). Catalysed by UDP-N-acetylmuramoylalanine--D-glutamate ligase: murD (TERTU_3051).
UDP-N-acetylmuramoyl-L-alanyl-gamma-D-glutamyl-L-lysine + D-Alanyl-D-alanine => UDPMurNAc(oyl-L-Ala-D-gamma-Glu-L-Lys-D-Ala-D-Ala). ATP + UDP-N-acetylmuramoyl-L-alanyl-gamma-D-glutamyl-L-lysine + D-Alanyl-D-alanine <=> ADP + Orthophosphate + UDPMurNAc(oyl-L-Ala-D-gamma-Glu-L-Lys-D-Ala-D-Ala) (R04573, EC 6.3.2.10). Catalysed by UDP-N-acetylmuramoyl-tripeptide--D-alanyl-D-alanine ligase: TERTU_3053.
UDPMurNAc(oyl-L-Ala-D-gamma-Glu-L-Lys-D-Ala-D-Ala) + di-trans,poly-cis-Undecaprenyl phosphate => MurAc(oyl-L-Ala-D-gamma-Glu-L-Lys-D-Ala-D-Ala)-diphospho-undecaprenol. UDPMurNAc(oyl-L-Ala-D-gamma-Glu-L-Lys-D-Ala-D-Ala) + di-trans,poly-cis-Undecaprenyl phosphate <=> UMP + MurAc(oyl-L-Ala-D-gamma-Glu-L-Lys-D-Ala-D-Ala)-diphospho-undecaprenol (R05629, EC 2.7.8.13). Catalysed by phospho-N-acetylmuramoyl-pentapeptide-transferase: mraY (TERTU_3052).
MurAc(oyl-L-Ala-D-gamma-Glu-L-Lys-D-Ala-D-Ala)-diphospho-undecaprenol => Undecaprenyl-diphospho-N-acetylmuramoyl-(N-acetylglucosamine)-L-alanyl-gamma-D-glutamyl-L-lysyl-D-alanyl-D-alanine. MurAc(oyl-L-Ala-D-gamma-Glu-L-Lys-D-Ala-D-Ala)-diphospho-undecaprenol + UDP-N-acetyl-alpha-D-glucosamine <=> Undecaprenyl-diphospho-N-acetylmuramoyl-(N-acetylglucosamine)-L-alanyl-gamma-D-glutamyl-L-lysyl-D-alanyl-D-alanine + UDP (R05662, EC 2.4.1.227). Catalysed by UDP-N-acetylglucosamine--N-acetylmuramyl-(pentapeptide) pyrophosphoryl-undecaprenol N-acetylglucosamine transferase: murG (TERTU_3049).
UDP-N-acetylmuramoyl-L-alanyl-D-glutamate => UDP-N-acetylmuramoyl-L-alanyl-gamma-D-glutamyl-meso-2,6-diaminopimelate. ATP + UDP-N-acetylmuramoyl-L-alanyl-D-glutamate + meso-2,6-Diaminoheptanedioate <=> ADP + Orthophosphate + UDP-N-acetylmuramoyl-L-alanyl-gamma-D-glutamyl-meso-2,6-diaminopimelate (R02788, EC 6.3.2.13). Catalysed by UDP-N-acetylmuramoyl-L-alanyl-D-glutamate--2,6-diaminopimelate ligase: TERTU_3054.
UDP-N-acetylmuramoyl-L-alanyl-gamma-D-glutamyl-meso-2,6-diaminopimelate + D-Alanyl-D-alanine => UDP-N-acetylmuramoyl-L-alanyl-D-glutamyl-6-carboxy-L-lysyl-D-alanyl-D-alanine. ATP + UDP-N-acetylmuramoyl-L-alanyl-gamma-D-glutamyl-meso-2,6-diaminopimelate + D-Alanyl-D-alanine <=> ADP + Orthophosphate + UDP-N-acetylmuramoyl-L-alanyl-D-glutamyl-6-carboxy-L-lysyl-D-alanyl-D-alanine (R04617, EC 6.3.2.10). Catalysed by UDP-N-acetylmuramoyl-tripeptide--D-alanyl-D-alanine ligase: TERTU_3053.
UDP-N-acetylmuramoyl-L-alanyl-D-glutamyl-6-carboxy-L-lysyl-D-alanyl-D-alanine + di-trans,poly-cis-Undecaprenyl phosphate => Undecaprenyl-diphospho-N-acetylmuramoyl-L-alanyl-D-glutamyl-meso-2,6-diaminopimeloyl-D-alanyl-D-alanine. UDP-N-acetylmuramoyl-L-alanyl-D-glutamyl-6-carboxy-L-lysyl-D-alanyl-D-alanine + di-trans,poly-cis-Undecaprenyl phosphate <=> UMP + Undecaprenyl-diphospho-N-acetylmuramoyl-L-alanyl-D-glutamyl-meso-2,6-diaminopimeloyl-D-alanyl-D-alanine (R05630, EC 2.7.8.13). Catalysed by phospho-N-acetylmuramoyl-pentapeptide-transferase: mraY.
Undecaprenyl-diphospho-N-acetylmuramoyl-L-alanyl-D-glutamyl-meso-2,6-diaminopimeloyl-D-alanyl-D-alanine => Undecaprenyl-diphospho-N-acetylmuramoyl-(N-acetylglucosamine)-L-alanyl-D-glutamyl-meso-2,6-diaminopimeloyl-D-alanyl-D-alanine. Undecaprenyl-diphospho-N-acetylmuramoyl-L-alanyl-D-glutamyl-meso-2,6-diaminopimeloyl-D-alanyl-D-alanine + UDP-N-acetyl-alpha-D-glucosamine <=> Undecaprenyl-diphospho-N-acetylmuramoyl-(N-acetylglucosamine)-L-alanyl-D-glutamyl-meso-2,6-diaminopimeloyl-D-alanyl-D-alanine + UDP (R05032, EC 2.4.1.227). Catalysed by UDP-N-acetylglucosamine--N-acetylmuramyl-(pentapeptide) pyrophosphoryl-undecaprenol N-acetylglucosamine transferase: murG.
UDP-N-acetyl-3-(1-carboxyvinyl)-D-glucosamine => UDP-N-acetylmuramate. UDP-N-acetylmuramate + NADP+ <=> UDP-N-acetyl-3-(1-carboxyvinyl)-D-glucosamine + NADPH + H+ (R03192, EC 1.3.1.98). Catalysed by UDP-N-acetylmuramate dehydrogenase: murB.
D-Alanine <=> D-Alanyl-D-alanine. ATP + 2 D-Alanine <=> ADP + Orthophosphate + D-Alanyl-D-alanine (R01150, EC 6.3.2.4). Catalysed by D-alanine-D-alanine ligase: TERTU_3047.
trans,trans-Farnesyl diphosphate => di-trans,poly-cis-Undecaprenyl diphosphate. trans,trans-Farnesyl diphosphate + 8 Isopentenyl diphosphate <=> di-trans,poly-cis-Undecaprenyl diphosphate + 8 Diphosphate (R06447, EC 2.5.1.31). Catalysed by undecaprenyl diphosphate synthase: uppS (TERTU_1009).
di-trans,poly-cis-Undecaprenyl diphosphate => di-trans,poly-cis-Undecaprenyl phosphate. di-trans,poly-cis-Undecaprenyl diphosphate + H2O <=> di-trans,poly-cis-Undecaprenyl phosphate + Orthophosphate (R05627, EC 3.6.1.27). Catalysed by undecaprenyl-diphosphatase: uppP (TERTU_1199); undecaprenyl-diphosphatase: TERTU_2922.

## Other genes on the map
TERTU_3586: transglycosylase/transpeptidase [K05366; EC 2.4.99.28, 3.4.16.4]
pbpC (TERTU_0776): penicillin-binding protein 1C [K05367; EC 2.4.99.28]
mrdA (TERTU_0603): penicillin-binding protein 2 [K05515; EC 3.4.16.4]
TERTU_3055: peptidoglycan synthetase FtsI [K03587; EC 3.4.16.4]
TERTU_0608: penicillin-binding protein 6 [K07258; EC 3.4.16.4]

Name of this pathway: Peptidoglycan biosynthesis - Teredinibacter turnerae
KEGG pathway ttu00550
Class: Metabolism > Glycan biosynthesis and metabolism
